Pyridoxal 5'-phosphate biosynthesis in Actinoplanes teichomyceticus

Class: Cofactor biosynthesis. Proteins placed by automatic annotation (unreviewed entries).

Member: pyridoxal 5'-phosphate synthase (glutamine hydrolyzing) (EC 4.3.3.6). Genes: pdxS (FHX34_104527, A0A561VRH8)
  aldehydo-D-ribose 5-phosphate + D-glyceraldehyde 3-phosphate + L-glutamine = pyridoxal 5'-phosphate + L-glutamate + phosphate + 3 H2O + H(+) [RHEA:31507]
Member: pyridoxal 5'-phosphate synthase (glutamine hydrolyzing) (EC 4.3.3.6); glutaminase (EC 3.5.1.2). Genes: pdxT (FHX34_104525, A0A561VRH1)
  aldehydo-D-ribose 5-phosphate + D-glyceraldehyde 3-phosphate + L-glutamine = pyridoxal 5'-phosphate + L-glutamate + phosphate + 3 H2O + H(+) [RHEA:31507]
  L-glutamine + H2O = L-glutamate + NH4(+) [RHEA:15889]
